Cysteine and methionine metabolism - Actinosynnema pretiosum
KEGG pathway apre00270
Organism: Actinosynnema pretiosum (Prokaryotes > Bacteria > Actinomycetota > Actinosynnema)
The steps and any description are KEGG's general ones. This genome's genes are matched to them by orthology.
Class: Metabolism > Amino acid metabolism

Cysteine and methionine are sulfur-containing amino acids. Cysteine is synthesized from serine through different pathways in different organism groups. In bacteria and plants, cysteine is converted from serine (via acetylserine) by transfer of hydrogen sulfide. In animals, methionine-derived homocysteine is used as sulfur source and its condensation product with serine (cystathionine) is converted to cysteine. Cysteine is metabolized to pyruvate in multiple routes. Methionine is an essential amino acid, which animals cannot synthesize. In bacteria and plants, methionine is synthesized from aspartate. S-Adenosylmethionine (SAM), synthesized from methionine and ATP, is a methyl group donor in many important transfer reactions including DNA methylation for regulation of gene expression. SAM may also be used to regenerate methionine in the methionine salvage pathway.

Methionine biosynthesis, aspartate => homoserine => methionine (module M00017, complete in this genome):
1. L-Aspartate => 4-Phospho-L-aspartate. ATP + L-Aspartate <=> ADP + 4-Phospho-L-aspartate (R00480, EC 2.7.2.4). Catalysed by aspartate kinase: CNX65_01015.
2. 4-Phospho-L-aspartate => L-Aspartate 4-semialdehyde. L-Aspartate 4-semialdehyde + Orthophosphate + NADP+ <=> 4-Phospho-L-aspartate + NADPH + H+ (R02291, EC 1.2.1.11). Catalysed by aspartate-semialdehyde dehydrogenase: CNX65_01020, CNX65_08060.
3. L-Aspartate 4-semialdehyde <=> L-Homoserine. L-Homoserine + NAD+ <=> L-Aspartate 4-semialdehyde + NADH + H+ (R01773, EC 1.1.1.3). Catalysed by homoserine dehydrogenase: CNX65_30305. Alternatively: L-Homoserine + NADP+ <=> L-Aspartate 4-semialdehyde + NADPH + H+ (R01775, EC 1.1.1.3). Catalysed by homoserine dehydrogenase: CNX65_30305.
4. L-Homoserine <=> O-Succinyl-L-homoserine. Succinyl-CoA + L-Homoserine <=> CoA + O-Succinyl-L-homoserine (R01777, EC 2.3.1.46). Catalysed by homoserine O-acetyltransferase/O-succinyltransferase: CNX65_30715.
5. O-Succinyl-L-homoserine => L-Cystathionine. O-Succinyl-L-homoserine + L-Cysteine <=> L-Cystathionine + Succinate (R03260, EC 2.5.1.48). Catalysed by cystathionine gamma-synthase: CNX65_03505.
6. From the product of step 3: L-Homoserine => O-Phospho-L-homoserine. ATP + L-Homoserine <=> ADP + O-Phospho-L-homoserine (R01771, EC 2.7.1.39). Catalysed by homoserine kinase: CNX65_30295.
7. O-Phospho-L-homoserine => L-Cystathionine. Reaction R13363. No gene is listed for this step.
8. L-Cystathionine => L-Homocysteine. L-Cystathionine + H2O <=> L-Homocysteine + Ammonia + Pyruvate (R01286, EC 4.4.1.13). Catalysed by cysteine-S-conjugate beta-lyase: CNX65_14940.
9. L-Homocysteine => L-Methionine. 5-Methyltetrahydrofolate + L-Homocysteine <=> Tetrahydrofolate + L-Methionine (R00946, EC 2.1.1.13). Catalysed by 5-methyltetrahydrofolate--homocysteine methyltransferase: metH (CNX65_11265).

Methionine degradation (module M00035, complete in this genome):
1. L-Methionine => S-Adenosyl-L-methionine. Orthophosphate + Diphosphate + S-Adenosyl-L-methionine <=> ATP + L-Methionine + H2O (R00177, EC 2.5.1.6). Catalysed by S-adenosylmethionine synthetase: CNX65_15725, CNX65_26060.
2. S-Adenosyl-L-methionine => S-Adenosyl-L-homocysteine. S-Adenosyl-L-methionine + DNA cytosine <=> S-Adenosyl-L-homocysteine + 5-Methylcytosine in DNA (R04858, EC 2.1.1.37). Catalysed by DNA (cytosine-5)-methyltransferase 1: CNX65_00820, CNX65_05280.
3. S-Adenosyl-L-homocysteine => L-Homocysteine. S-Adenosyl-L-homocysteine + H2O <=> Adenosine + L-Homocysteine (R00192, EC 3.13.2.1). Catalysed by adenosylhomocysteinase: CNX65_15720, CNX65_31105.
4. L-Serine + L-Homocysteine => L-Cystathionine. L-Serine + L-Homocysteine <=> L-Cystathionine + H2O (R01290, EC 4.2.1.22). Catalysed by cystathionine beta-synthase: CNX65_03495.

Methionine salvage pathway (module M00034, partly present):
1. L-Methionine => S-Adenosyl-L-methionine. Reaction R00177 (CNX65_15725, CNX65_26060), as in step 1 of module M00035.
2. S-Adenosyl-L-methionine => S-Adenosylmethioninamine. S-Adenosyl-L-methionine + H+ <=> S-Adenosylmethioninamine + CO2 (R00178, EC 4.1.1.50). Catalysed by S-adenosylmethionine decarboxylase: speD (CNX65_27705).
3. S-Adenosylmethioninamine => 5'-Methylthioadenosine. S-Adenosylmethioninamine + Putrescine <=> 5'-Methylthioadenosine + Spermidine (R01920, EC 2.5.1.16). Catalysed by spermidine synthase: CNX65_27710.
4. 5'-Methylthioadenosine => 5-Methylthio-D-ribose. Reaction R01401. No gene is listed for this step.
5. 5-Methylthio-D-ribose => S-Methyl-5-thio-D-ribose 1-phosphate. Reaction R04143. No gene is listed for this step.
Alternative to steps 4-5: 5'-Methylthioadenosine => S-Methyl-5-thio-D-ribose 1-phosphate. 5'-Methylthioadenosine + Orthophosphate <=> Adenine + S-Methyl-5-thio-D-ribose 1-phosphate (R01402, EC 2.4.2.28). Catalysed by purine-nucleoside/S-methyl-5'-thioadenosine phosphorylase / adenosine deaminase: CNX65_28230.
6. S-Methyl-5-thio-D-ribose 1-phosphate <=> S-Methyl-5-thio-D-ribulose 1-phosphate (R04420, EC 5.3.1.23). Catalysed by methylthioribose-1-phosphate isomerase: CNX65_04945.
7. S-Methyl-5-thio-D-ribulose 1-phosphate => 2,3-Diketo-5-methylthiopentyl-1-phosphate. S-Methyl-5-thio-D-ribulose 1-phosphate <=> 2,3-Diketo-5-methylthiopentyl-1-phosphate + H2O (R07392, EC 4.2.1.109). Catalysed by methylthioribulose-1-phosphate dehydratase: mtnB (CNX65_04955).
8. 2,3-Diketo-5-methylthiopentyl-1-phosphate => 2-Hydroxy-3-keto-5-methylthiopentenyl-1-phosphate. Reaction R07393. No gene is listed for this step.
9. 2-Hydroxy-3-keto-5-methylthiopentenyl-1-phosphate => 1,2-Dihydroxy-5-(methylthio)pent-1-en-3-one. Reaction R07394. No gene is listed for this step.
Alternative to steps 8-9: 2,3-Diketo-5-methylthiopentyl-1-phosphate => 1,2-Dihydroxy-5-(methylthio)pent-1-en-3-one. 2,3-Diketo-5-methylthiopentyl-1-phosphate + H2O <=> 1,2-Dihydroxy-5-(methylthio)pent-1-en-3-one + Orthophosphate (R07395, EC 3.1.3.77). Catalysed by enolase-phosphatase E1: mtnC (CNX65_04950).
10. 1,2-Dihydroxy-5-(methylthio)pent-1-en-3-one => 4-Methylthio-2-oxobutanoic acid. 1,2-Dihydroxy-5-(methylthio)pent-1-en-3-one + Oxygen <=> 4-Methylthio-2-oxobutanoic acid + Formate (R07364, EC 1.13.11.54). Catalysed by 1,2-dihydroxy-3-keto-5-methylthiopentene dioxygenase: CNX65_04960.
11. 4-Methylthio-2-oxobutanoic acid => L-Methionine. Reaction R07396 or R12507. No gene is listed for this step.

Further reactions:
L-Cystathionine <=> L-Cysteine. L-Cystathionine + H2O <=> L-Cysteine + Ammonia + 2-Oxobutanoate (R01001, EC 4.4.1.1). Catalysed by cystathionine gamma-lyase: CNX65_29490.
O-Acetyl-L-serine + Hydrogen sulfide => L-Cysteine. O-Acetyl-L-serine + Hydrogen sulfide <=> L-Cysteine + Acetate (R00897, EC 2.5.1.47). Catalysed by cysteine synthase: CNX65_19205, CNX65_33000.
Methanethiol => L-Methionine. O-Acetyl-L-homoserine + Methanethiol <=> L-Methionine + Acetate (R00651, EC 2.5.1.49). Catalysed by O-acetylhomoserine (thiol)-lyase: CNX65_20110, CNX65_30720.
5'-Methylthioadenosine => 5'-S-Methyl-5'-thioinosine. 5'-Methylthioadenosine + H2O <=> 5'-S-Methyl-5'-thioinosine + Ammonia (R09660, EC 3.5.4.31). Catalysed by 5-methylthioadenosine/S-adenosylhomocysteine deaminase: CNX65_34710.
1,2-Dihydroxy-5-(methylthio)pent-1-en-3-one => 3-(Methylthio)propanoate. 1,2-Dihydroxy-5-(methylthio)pent-1-en-3-one + Oxygen <=> 3-(Methylthio)propanoate + Formate + CO (R07363, EC 1.13.11.53). Catalysed by 1,2-dihydroxy-3-keto-5-methylthiopentene dioxygenase: CNX65_04960.
S-Inosyl-L-homocysteine => S-Adenosyl-L-homocysteine. S-Adenosyl-L-homocysteine + H2O <=> S-Inosyl-L-homocysteine + Ammonia (R00193, EC 3.5.4.28). Catalysed by 5-methylthioadenosine/S-adenosylhomocysteine deaminase: CNX65_34710.
L-Homoserine => O-Acetyl-L-homoserine. Acetyl-CoA + L-Homoserine <=> CoA + O-Acetyl-L-homoserine (R01776, EC 2.3.1.31). Catalysed by homoserine O-acetyltransferase/O-succinyltransferase: CNX65_30715.
O-Acetyl-L-homoserine => L-Homocysteine. O-Acetyl-L-homoserine + Hydrogen sulfide <=> L-Homocysteine + Acetate (R01287, EC 2.5.1.49). Catalysed by O-acetylhomoserine (thiol)-lyase: CNX65_20110, CNX65_30720.
O-Acetyl-L-homoserine => L-Homocysteine. O-Acetyl-L-homoserine + Thiosulfate + Thioredoxin + H+ <=> L-Homocysteine + Sulfite + Thioredoxin disulfide + Acetate (R02026). Catalysed by cystathionine gamma-synthase: CNX65_03505; O-acetylhomoserine (thiol)-lyase: CNX65_20110, CNX65_30720.
O-Acetyl-L-homoserine => L-Cystathionine. O-Acetyl-L-homoserine + L-Cysteine <=> L-Cystathionine + Acetate (R03217, EC 2.5.1.48). Catalysed by cystathionine gamma-synthase: CNX65_03505.
O-Succinyl-L-homoserine => 2-Oxobutanoate. O-Succinyl-L-homoserine + H2O <=> 2-Oxobutanoate + Succinate + Ammonia (R00999, EC 2.5.1.48). Catalysed by cystathionine gamma-synthase: CNX65_03505.
2-Oxobutanoate <=> (S)-2-Aminobutanoate. (S)-2-Aminobutanoate + 2-Oxoglutarate <=> 2-Oxobutanoate + L-Glutamate (R10991, EC 2.6.1.42). Catalysed by branched-chain amino acid aminotransferase: CNX65_06715.
(S)-2-Aminobutanoate => gamma-L-Glutamyl-L-2-aminobutyrate. ATP + L-Glutamate + (S)-2-Aminobutanoate <=> ADP + Orthophosphate + gamma-L-Glutamyl-L-2-aminobutyrate (R10993, EC 6.3.2.2). Catalysed by glutamate---cysteine ligase: CNX65_10820.
O-Succinyl-L-homoserine => L-Homocysteine. O-Succinyl-L-homoserine + Hydrogen sulfide <=> L-Homocysteine + Succinate (R01288, EC 2.5.1.48). Catalysed by cystathionine gamma-synthase: CNX65_03505.
L-Cysteine <=> Pyruvate. L-Cysteine + H2O <=> Hydrogen sulfide + Pyruvate + Ammonia (R00782, EC 4.4.1.1, 4.4.1.13). Catalysed by cystathionine gamma-lyase: CNX65_29490; cysteine-S-conjugate beta-lyase: CNX65_14940.
3-Sulfino-L-alanine => 3-Sulfinylpyruvate. 3-Sulfino-L-alanine + 2-Oxoglutarate <=> 3-Sulfinylpyruvate + L-Glutamate (R02619, EC 2.6.1.1). Catalysed by aspartate aminotransferase: CNX65_13630, CNX65_32605.
Mercaptopyruvate => Pyruvate. Mercaptopyruvate + Thioredoxin <=> Hydrogen sulfide + Pyruvate + Thioredoxin disulfide (R03105, EC 2.8.1.2). Catalysed by thiosulfate/3-mercaptopyruvate sulfurtransferase: CNX65_07280, CNX65_21565, CNX65_33770.
L-Cysteine <=> Mercaptopyruvate. L-Cysteine + 2-Oxoglutarate <=> Mercaptopyruvate + Glutamate (R00896, EC 2.6.1.1). Catalysed by aspartate aminotransferase: CNX65_13630, CNX65_32605.
L-Cysteate <=> 3-Sulfopyruvate. L-Cysteate + 2-Oxoglutarate <=> 3-Sulfopyruvate + L-Glutamate (R02433, EC 2.6.1.1). Catalysed by aspartate aminotransferase: CNX65_13630, CNX65_32605.
L-Cystine => Thiocysteine. L-Cystine + H2O <=> Pyruvate + Ammonia + Thiocysteine (R02408, EC 4.4.1.1, 4.4.1.13). Catalysed by cystathionine gamma-lyase: CNX65_29490; cysteine-S-conjugate beta-lyase: CNX65_14940.
L-Serine => Dehydroalanine. L-Serine <=> Dehydroalanine + H2O (R00590, EC 4.3.1.17). Catalysed by L-serine dehydratase: CNX65_30750.
O-Phospho-L-serine <=> 3-Phosphonooxypyruvate. O-Phospho-L-serine + 2-Oxoglutarate <=> 3-Phosphonooxypyruvate + L-Glutamate (R04173, EC 2.6.1.52). Catalysed by phosphoserine aminotransferase: CNX65_02615.
3-Phosphonooxypyruvate <=> 3-Phospho-D-glycerate. 3-Phospho-D-glycerate + NAD+ <=> 3-Phosphonooxypyruvate + NADH + H+ (R01513, EC 1.1.1.95). Catalysed by D-3-phosphoglycerate dehydrogenase / 2-oxoglutarate reductase: CNX65_16900, CNX65_20855, CNX65_29600.
O-Phospho-L-serine => L-Cysteine. O-Phospho-L-serine + Hydrogen sulfide <=> L-Cysteine + Orthophosphate (R07274, EC 2.5.1.47). Catalysed by cysteine synthase: CNX65_19205, CNX65_33000.
O-Phospho-L-serine => S-Sulfo-L-cysteine. O-Phospho-L-serine + Thiosulfate <=> S-Sulfo-L-cysteine + Orthophosphate (R12092, EC 2.8.5.1). Catalysed by S-sulfo-L-cysteine synthase (3-phospho-L-serine-dependent): CNX65_22405.
1-Aminocyclopropane-1-carboxylate => 2-Oxobutanoate. 1-Aminocyclopropane-1-carboxylate + H2O <=> 2-Oxobutanoate + Ammonia (R00997, EC 3.5.99.7). Catalysed by 1-aminocyclopropane-1-carboxylate deaminase: CNX65_07005.
(2R)-3-Sulfolactate <=> 3-Sulfopyruvate. (2R)-3-Sulfolactate + NAD+ <=> 3-Sulfopyruvate + NADH + H+ (R07136, EC 1.1.1.37). Catalysed by malate dehydrogenase: CNX65_31860.

Compounds on the reference map, across all species:
S-Adenosyl-L-methionine; S-Adenosyl-L-homocysteine; Pyruvate; L-Alanine; L-Aspartate; Glutathione; Sulfate; L-Serine; L-Methionine; Sulfite; L-Cysteine; 2-Oxobutanoate; L-Homocysteine; 5'-Methylthioadenosine; 3-Phospho-D-glycerate; L-Homoserine; Hydrogen sulfide; Methanethiol; L-Aspartate 4-semialdehyde; L-Cystine; L-Cysteate; 3-Sulfino-L-alanine; D-Cysteine; Mercaptopyruvate; O-Acetyl-L-serine; O-Phospho-L-serine; O-Acetyl-L-homoserine; O-Phospho-L-homoserine; O-Succinyl-L-homoserine; S-Adenosylmethioninamine; 4-Methylthio-2-oxobutanoic acid; 1-Aminocyclopropane-1-carboxylate; L-Homocystine; Thiocysteine; Dehydroalanine; L-Cystathionine; (S)-2-Aminobutanoate; L-Methionine S-oxide; 4-Phospho-L-aspartate; 5-Methylthio-D-ribose; N-Formylmethionine; 3-Phosphonooxypyruvate; S-Inosyl-L-homocysteine; S-Ribosyl-L-homocysteine; S-Methyl-5-thio-D-ribose 1-phosphate; S-Methyl-5-thio-D-ribulose 1-phosphate; Nicotianamine; Aminoacyl-L-methionine; S-Glutathionyl-L-cysteine; 3-Sulfinylpyruvate; 3-Sulfopyruvate; 3-Mercaptolactate; S-Sulfo-L-cysteine; Ethylene; 3-(Methylthio)propanoate; Sulfur dioxide; 1-Deoxy-D-xylulose 5-phosphate; HSO3-; (S)-3-Sulfolactate; (2R)-3-Sulfolactate; 1,2-Dihydroxy-5-(methylthio)pent-1-en-3-one; 2,3-Diketo-5-methylthiopentyl-1-phosphate; 2-Hydroxy-3-keto-5-methylthiopentenyl-1-phosphate; N-Acyl-L-homoserine lactone; 5'-S-Methyl-5'-thioinosine; gamma-L-Glutamyl-L-2-aminobutyrate; Ophthalmate; S-Methyl-1-thio-D-xylulose 5-phosphate

Modules complete in this genome:
Methionine degradation (M00035)
Cysteine biosynthesis, homocysteine + serine => cysteine (M00338)
Methionine biosynthesis, aspartate => homoserine => methionine (M00017)

Related pathways:
Glycolysis / Gluconeogenesis; Alanine, aspartate and glutamate metabolism; Glycine, serine and threonine metabolism; Valine, leucine and isoleucine biosynthesis; Taurine and hypotaurine metabolism; Glutathione metabolism; Pyruvate metabolism; Propanoate metabolism; Pantothenate and CoA biosynthesis; Terpenoid backbone biosynthesis; Sulfur metabolism
